# Tryptophan metabolism - Amborella trichopoda
KEGG pathway atr00380
Organism: Amborella trichopoda (Eukaryotes > Plants > Basal angiosperms > Amborella family)
Projected from a reference pathway through KEGG orthologs, so not all of it need apply to this organism.
Class: Metabolism > Amino acid metabolism

Melatonin biosynthesis, plants, tryptophan => serotonin => melatonin (module M00936, partly present)
(1) L-Tryptophan => Tryptamine. L-Tryptophan <=> Tryptamine + CO2 (R00685, EC 4.1.1.105, 4.1.1.28). Catalysed by aromatic-L-amino-acid/L-tryptophan decarboxylase: 18427198, 18427200, AAS (18444147).
(2) Tryptamine => Serotonin. Reaction R12659. No gene is listed for this step.
(3) Serotonin => N-Acetylserotonin. Acetyl-CoA + Serotonin <=> CoA + N-Acetylserotonin (R02911, EC 2.3.1.87). Catalysed by aralkylamine N-acetyltransferase: NSI (18432408), 18433148.
(4) N-Acetylserotonin => Melatonin. S-Adenosyl-L-methionine + N-Acetylserotonin <=> S-Adenosyl-L-homocysteine + Melatonin (R03130, EC 2.1.1.4). Catalysed by caffeic acid 3-O-methyltransferase / acetylserotonin O-methyltransferase / flavone 3'-O-methyltransferase: OMT1 (18424568); acetylserotonin O-methyltransferase, plant: 18431517.

Further reactions
- 5-Hydroxy-L-tryptophan => Serotonin. 5-Hydroxy-L-tryptophan <=> Serotonin + CO2 (R02701, EC 4.1.1.28). Catalysed by aromatic-L-amino-acid/L-tryptophan decarboxylase: 18427198, 18427200, AAS.
- 3-Hydroxyanthranilate => Cinnavalininate. 2 3-Hydroxyanthranilate + 4 Oxygen <=> Cinnavalininate + 2 Superoxide + 2 Hydrogen peroxide + 2 H+ (R02670, EC 1.11.1.6). Catalysed by catalase: 18424073, 18424075.
- Indole-3-acetate => 2-Oxoindole-3-acetate. Indole-3-acetate + 2-Oxoglutarate + Oxygen <=> 2-Oxoindole-3-acetate + Succinate + CO2 (R12501, EC 1.14.11.-). Catalysed by 2-oxoglutarate-dependent dioxygenase: 18439622.
- Indole-3-acetaldehyde => Indole-3-acetate. Indole-3-acetaldehyde + NAD+ + H2O <=> Indole-3-acetate + NADH + H+ (R02678, EC 1.2.1.3). Catalysed by aldehyde dehydrogenase (NAD+): ALDH3F1 (18424504), 18434098, ALDH3H1 (18436921); aldehyde dehydrogenase family 7 member A1: ALDH7B4 (18439499).
- Indolepyruvate => Indole-3-acetate. Indolepyruvate + NADPH + H+ + Oxygen <=> Indole-3-acetate + NADP+ + H2O + CO2 (R10181, EC 1.14.13.168). Catalysed by indole-3-pyruvate monooxygenase: 18424984, 18426080, 18428545, 18428999, 18429571, 18432219, 18436952, 18444196, 18444892.
- Indolepyruvate => L-Tryptophan. L-Methionine + Indolepyruvate <=> 4-Methylthio-2-oxobutanoic acid + L-Tryptophan (R12055, EC 2.6.1.-). Catalysed by aromatic aminotransferase: 18425815.
- (Indol-3-yl)acetamide => Indole-3-acetate. (Indol-3-yl)acetamide + H2O <=> Indole-3-acetate + Ammonia (R03096, EC 3.5.1.4). Catalysed by amidase: 110007882, 110007883, AMI1 (18440530), 18441708, 18441733.
- Indolylmethylthiohydroximate => Indolylmethyl-desulfoglucosinolate. Indolylmethylthiohydroximate + UDP-glucose <=> Indolylmethyl-desulfoglucosinolate + UDP (R08164, EC 2.4.1.195). Catalysed by N-hydroxythioamide S-beta-glucosyltransferase: 18448709.
- L-Tryptophan => Indolepyruvate. L-Tryptophan + Pyruvate <=> Indolepyruvate + L-Alanine (R10180, EC 2.6.1.99). Catalysed by L-tryptophan---pyruvate aminotransferase: 18422576.
- 2-Oxoadipate => Glutaryl-CoA. 2-Oxoadipate + CoA + NAD+ <=> Glutaryl-CoA + CO2 + NADH + H+ (R01933, EC 1.2.1.-). Catalysed by dihydrolipoyl dehydrogenase: 18431228, 18437335, 18448186; 2-oxoglutarate dehydrogenase E2 component (dihydrolipoamide succinyltransferase): 18440187.
- Crotonoyl-CoA => (S)-3-Hydroxybutanoyl-CoA. (S)-3-Hydroxybutanoyl-CoA <=> Crotonoyl-CoA + H2O (R03026, EC 4.2.1.17). Catalysed by enoyl-CoA hydratase: ECHIA (18431271).
- Acetoacetyl-CoA => Acetyl-CoA. 2 Acetyl-CoA <=> CoA + Acetoacetyl-CoA (R00238, EC 2.3.1.9). Catalysed by acetyl-CoA C-acetyltransferase: 18447616.
- 5-Hydroxykynurenine => 5-Hydroxykynurenamine. 5-Hydroxykynurenamine + CO2 <=> 5-Hydroxykynurenine (R04909, EC 4.1.1.28). Catalysed by aromatic-L-amino-acid/L-tryptophan decarboxylase: 18427198, 18427200, AAS.
- 5-Hydroxyindoleacetaldehyde => 5-Hydroxyindoleacetate. 5-Hydroxyindoleacetaldehyde + NAD+ + H2O <=> 5-Hydroxyindoleacetate + H+ + NADH (R04903, EC 1.2.1.3). Catalysed by aldehyde dehydrogenase (NAD+): ALDH3F1, 18434098, ALDH3H1; aldehyde dehydrogenase family 7 member A1: ALDH7B4.
